# protein > synthesis > ribosome biogenesis > pre-rRNA processing and modifications > misc

Organism: Chlamydomonas reinhardtii
Source: MapMan bin assignment (MapMan 3, JGI v5.5)

Genes assigned to this bin (1):
- CHLRE_07g351750v5 (uncharacterized protein)

Identifier: 29.2.2.3.99
Parent bin: protein > synthesis > ribosome biogenesis > pre-rRNA processing and modifications
